C5-Branched dibasic acid metabolism in Pandoraea fibrosis
Subsystem of 1891094.4 (emmamglass/ProbioticsAndWomensHealth), a genome-scale metabolic model of Pandoraea fibrosis. It holds 4 reactions and 9 genes.
The model file names no subsystems; reactions are grouped by the subsystem or pathway that their identifiers have in BiGG, VMH, KEGG or MetaCyc, so a group may be only a fragment of its pathway.
Gene identifiers with a prefix, such as sfk:KY5_1012, appear to be sequence matches in KEGG and can belong to other species.

reaction | equation | compartment | EC | gene rule | PMID
Succinyl-CoA:citramalate CoA-transferase | S-Citramalate + Succinyl-CoA <=> L-Citramalyl-CoA + Succinate | cytosol | 2.8.3.7 | sfk:KY5_1012 or pfib:PI93_015235 or boh:AKI39_05275 or rca:Rcas_0910 or rxy:Rxyl_2734 or rfr:Rfer_3485 | -
Succinyl-CoA:citramalate CoA-transferase | Itaconate + Succinyl-CoA <=> Itaconyl-CoA + Succinate | cytosol | 2.8.3.20, 2.8.3.7 | sfk:KY5_1012 or pfib:PI93_015235 or boh:AKI39_05275 or rxy:Rxyl_2734 or rfr:Rfer_3485 | -
(3S)-Citramalyl-Coa Hydro-Lyase (Itaconyl-Coa-Forming) | L-Citramalyl-CoA <=> H2O + Itaconyl-CoA | cytosol | 4.2.1.56 | tmo:TMO_b0388 | -
Itaconate--CoA ligase (ADP-forming) | ATP + CoA + Itaconate <=> ADP + Phosphate + Itaconyl-CoA | cytosol | 6.2.1.5 | pfib:PI93_007030 or pfib:PI93_007035 | -

Genes: sfk:KY5_1012, pfib:PI93_015235, boh:AKI39_05275, rca:Rcas_0910, rxy:Rxyl_2734, rfr:Rfer_3485, tmo:TMO_b0388, pfib:PI93_007030, pfib:PI93_007035